# Protein modification > phosphorylation > CAMK protein kinase superfamily > SNF1-related SnRK1 kinase complex > regulatory subunit gamma

Organism: Malus domestica
Source: MapMan bin assignment (PLAZA 5.0)

Genes assigned to this bin (5):
MD06G1142700, MD13G1077700, MD13G1077800, MD14G1157900, MD16G1077600

Identifier: 18.4.5.1.3
Parent bin: Protein modification > phosphorylation > CAMK protein kinase superfamily > SNF1-related SnRK1 kinase complex
